Organism: Gasterosteus aculeatus aculeatus. Proteins placed by automatic annotation (unreviewed entries).

Sub-pathway: (S)-dihydroorotate from bicarbonate
Step 2 of 3: aspartate carbamoyltransferase (EC 2.1.3.2); carbamoyl-phosphate synthase (glutamine-hydrolyzing) (EC 6.3.5.5); dihydroorotase (EC 3.5.2.3); carbamoyl-phosphate synthase (ammonia) (EC 6.3.4.16); glutaminase (EC 3.5.1.2). Genes: ENSGACG00000006047.2 (G3NRS1)
  carbamoyl phosphate + L-aspartate = N-carbamoyl-L-aspartate + phosphate + H(+) [RHEA:20013]
  hydrogencarbonate + L-glutamine + 2 ATP + H2O = carbamoyl phosphate + L-glutamate + 2 ADP + phosphate + 2 H(+) [RHEA:18633]
  (S)-dihydroorotate + H2O = N-carbamoyl-L-aspartate + H(+) [RHEA:24296]
  hydrogencarbonate + NH4(+) + 2 ATP = carbamoyl phosphate + 2 ADP + phosphate + 2 H(+) [RHEA:18029]
  L-glutamine + H2O = L-glutamate + NH4(+) [RHEA:15889]

Sub-pathway: orotate from (S)-dihydroorotate (quinone route)
Step 1 of 1: dihydroorotate dehydrogenase (quinone) (EC 1.3.5.2). Genes: ENSGACG00000015466.2 (G3PS16)
  (S)-dihydroorotate + a quinone = orotate + a quinol [RHEA:30187]

Sub-pathway: UMP from orotate
Step 2 of 2: orotidine-5'-phosphate decarboxylase (EC 4.1.1.23); orotate phosphoribosyltransferase (EC 2.4.2.10). Genes: ENSGACG00000007660.2 (G3NXX9)
  orotidine 5'-phosphate + H(+) = UMP + CO2 [RHEA:11596]
  orotidine 5'-phosphate + diphosphate = orotate + 5-phospho-alpha-D-ribose 1-diphosphate [RHEA:10380]

Pathway: UMP biosynthesis via de novo pathway (pyrimidine metabolism) in Gasterosteus aculeatus aculeatus.
